Organism: Sphingomonas cavernae. Proteins placed by automatic annotation (unreviewed entries).

Sub-pathway: L-valine from pyruvate
Step 1 of 4: acetolactate synthase (EC 2.2.1.6). Genes: D3876_00260 (A0A418WNP8), D3876_00265 (A0A418WNQ5)
  2 pyruvate + H(+) = (2S)-2-acetolactate + CO2 [RHEA:25249]
Step 2 of 4: ketol-acid reductoisomerase (NADP(+)) (EC 1.1.1.86); ketol-acid reductoisomerase [NAD(P)(+)] (EC 1.1.1.383). Genes: ilvC (D3876_00270, A0A418WNQ7)
  (2R)-2,3-dihydroxy-3-methylbutanoate + NADP(+) = (2S)-2-acetolactate + NADPH + H(+) [RHEA:22068]
  (2R,3R)-2,3-dihydroxy-3-methylpentanoate + NADP(+) = (S)-2-ethyl-2-hydroxy-3-oxobutanoate + NADPH + H(+) [RHEA:13493]
Step 3 of 4: dihydroxy-acid dehydratase (EC 4.2.1.9). Genes: ilvD (D3876_16400, A0A418W678)
  (2R)-2,3-dihydroxy-3-methylbutanoate = 3-methyl-2-oxobutanoate + H2O [RHEA:24809]
  (2R,3R)-2,3-dihydroxy-3-methylpentanoate = (S)-3-methyl-2-oxopentanoate + H2O [RHEA:27694]
Step 4 of 4: branched-chain-amino-acid transaminase (EC 2.6.1.42). Genes: D3876_06085 (A0A418WRG8)
  L-valine + 2-oxoglutarate = 3-methyl-2-oxobutanoate + L-glutamate [RHEA:24813]
  L-leucine + 2-oxoglutarate = 4-methyl-2-oxopentanoate + L-glutamate [RHEA:18321]
  L-isoleucine + 2-oxoglutarate = (S)-3-methyl-2-oxopentanoate + L-glutamate [RHEA:24801]

Pathway: L-valine biosynthesis (amino-acid biosynthesis) in Sphingomonas cavernae.
